Lipoprotein biosynthesis (N-acyl transfer) in Nocardioides psychrotolerans

Class: Protein modification. Proteins placed by automatic annotation (unreviewed entries).

Member: apolipoprotein N-acyltransferase (EC 2.3.1.269). Genes: lnt (SAMN05216561_111130, A0A1I3K429)
  N-terminal S-1,2-diacyl-sn-glyceryl-L-cysteinyl-[lipoprotein] + a glycerophospholipid = N-acyl-S-1,2-diacyl-sn-glyceryl-L-cysteinyl-[lipoprotein] + a 2-acyl-sn-glycero-3-phospholipid + H(+) [RHEA:48228]
